Protein homeostasis > protein quality control > Hsp90 chaperone system
Glycine max, MapMan bin assignment (PLAZA 5.0)

Identifier: 19.1.6
Parent bin: Protein homeostasis > protein quality control
Child terms with annotated genes: Protein homeostasis > protein quality control > Hsp90 chaperone system > chaperone (Hsp90) (15); Protein homeostasis > protein quality control > Hsp90 chaperone system > Hsp90-co-chaperone (P23) (6); Protein homeostasis > protein quality control > Hsp90 chaperone system > Hsp90-co-chaperone (SGT1) (5)

Protein homeostasis > protein quality control > Hsp90 chaperone system > chaperone (Hsp90) (15):
Glyma.08G032900 Glyma.20G037900 HSP90-1 HSP90-2 HSP90A1 HSP90A2 LOC100194422 LOC100779976 LOC100785017 LOC100794913 LOC100806710 LOC100807416 LOC100819778 LOC100819942 LOC102659521

Protein homeostasis > protein quality control > Hsp90 chaperone system > Hsp90-co-chaperone (P23) (6):
LOC100499842, LOC100527476, LOC100527783, LOC100796372, LOC100798465, LOC100819939

Protein homeostasis > protein quality control > Hsp90 chaperone system > Hsp90-co-chaperone (SGT1) (5):
LOC100194420, LOC100194421, LOC100777554, LOC100780174, LOC100784022
